Lipoprotein biosynthesis (diacylglyceryl transfer) in Hydrogenivirga caldilitoris

Class: Protein modification. Proteins placed by automatic annotation (unreviewed entries).

Member: phosphatidylglycerol--prolipoprotein diacylglyceryl transferase (EC 2.5.1.145). Genes: lgt (BCF55_0053, A0A497XLP5)
  L-cysteinyl-[prolipoprotein] + a 1,2-diacyl-sn-glycero-3-phospho-(1'-sn-glycerol) = an S-1,2-diacyl-sn-glyceryl-L-cysteinyl-[prolipoprotein] + sn-glycerol 1-phosphate + H(+) [RHEA:56712]
